# Arginine biosynthesis - Gardnerella swidsinskii
KEGG pathway gsw00220
Organism: Gardnerella swidsinskii (Prokaryotes > Bacteria > Actinomycetota > Gardnerella)
The steps and any description are KEGG's general ones. This genome's genes are matched to them by orthology.
Class: Metabolism > Amino acid metabolism

[Ornithine-ammonia cycle (module M00978, partly present)]
Step 1: Ammonia => L-Glutamine. ATP + L-Glutamate + Ammonia <=> ADP + Orthophosphate + L-Glutamine (R00253, EC 6.3.1.2). Catalysed by glutamine synthetase: glnA (K9E37_01985), glnA (K9E37_02120).
Step 2: L-Glutamine => Carbamoyl phosphate. 2 ATP + L-Glutamine + HCO3- + H2O <=> 2 ADP + Orthophosphate + L-Glutamate + Carbamoyl phosphate (R00575, EC 6.3.5.5). Catalysed by carbamoyl-phosphate synthase large subunit: carB (K9E37_01195); carbamoyl-phosphate synthase small subunit: carA (K9E37_01200).
Step 3: Carbamoyl phosphate => L-Citrulline. Reaction R01398. No gene is listed for this step.
Step 4: L-Citrulline => N-(L-Arginino)succinate. ATP + L-Citrulline + L-Aspartate <=> AMP + Diphosphate + N-(L-Arginino)succinate (R01954, EC 6.3.4.5). Catalysed by argininosuccinate synthase: K9E37_00090.
Step 5: N-(L-Arginino)succinate => L-Arginine. N-(L-Arginino)succinate <=> Fumarate + L-Arginine (R01086, EC 4.3.2.1). Catalysed by argininosuccinate lyase: argH (K9E37_00095).
Step 6: L-Arginine => CO2 + Ammonia. Reaction R13308. No gene is listed for this step.

[Further reactions]
- L-Glutamine => Ammonia. L-Glutamine + H2O <=> L-Glutamate + Ammonia (R00256, EC 6.3.5.5). Catalysed by carbamoyl-phosphate synthase large subunit: carB; carbamoyl-phosphate synthase small subunit: carA.
- 2-Oxoglutarate => L-Glutamate. L-Alanine + 2-Oxoglutarate <=> Pyruvate + L-Glutamate (R00258, EC 2.6.1.2). Catalysed by alanine-synthesizing transaminase: K9E37_02935.
- 2-Oxoglutarate => L-Glutamate. L-Aspartate + 2-Oxoglutarate <=> Oxaloacetate + L-Glutamate (R00355, EC 2.6.1.1). Catalysed by aspartate aminotransferase: K9E37_02505.

[Compounds on the reference map, across all species]
CO2; Ammonia; L-Glutamate; 2-Oxoglutarate; L-Aspartate; L-Arginine; L-Glutamine; L-Ornithine; Urea; Fumarate; Carbamoyl phosphate; L-Citrulline; N-Acetylornithine; N-Acetyl-L-glutamate; Urea-1-carboxylate; N-Acetyl-L-glutamate 5-semialdehyde; N-(L-Arginino)succinate; N-Acetyl-L-glutamate 5-phosphate; N-Acetyl-L-citrulline; LysW-L-glutamate; LysW-L-glutamyl 5-phosphate; LysW-L-glutamate 5-semialdehyde; LysW-L-ornithine

[Related pathways]
- Pyrimidine metabolism; Alanine, aspartate and glutamate metabolism; Arginine and proline metabolism; D-Amino acid metabolism; Nitrogen metabolism
